L-proline biosynthesis in Fukomys damarensis

Class: Amino-acid biosynthesis. Proteins placed by automatic annotation (unreviewed entries).

Sub-pathway: L-glutamate 5-semialdehyde from L-glutamate
Step 2 of 2: glutamate-5-semialdehyde dehydrogenase (EC 1.2.1.41); glutamate 5-kinase (EC 2.7.2.11). Genes: H920_03911 (A0A091DW86)
  L-glutamate 5-semialdehyde + phosphate + NADP(+) = L-glutamyl 5-phosphate + NADPH + H(+) [RHEA:19541]
  L-glutamate + ATP = L-glutamyl 5-phosphate + ADP [RHEA:14877]

Sub-pathway: L-glutamate 5-semialdehyde from L-ornithine
Step 1 of 1: ornithine aminotransferase (EC 2.6.1.13). Genes: H920_00387 (A0A091E1P5)
  a 2-oxocarboxylate + L-ornithine = L-glutamate 5-semialdehyde + an L-alpha-amino acid [RHEA:13877]
  L-ornithine + 2-oxoglutarate = L-glutamate 5-semialdehyde + L-glutamate [RHEA:25160]

Sub-pathway: L-proline from L-glutamate 5-semialdehyde
Step 1 of 1: pyrroline-5-carboxylate reductase (EC 1.5.1.2). Genes: H920_19009 (A0A091CPZ9), H920_08033 (A0A091DK60), H920_02947 (A0A091DZ72)
  L-proline + NADP(+) = (S)-1-pyrroline-5-carboxylate + NADPH + 2 H(+) [RHEA:14109]
  L-proline + NAD(+) = (S)-1-pyrroline-5-carboxylate + NADH + 2 H(+) [RHEA:14105]
